Adenosylcobalamin biosynthesis in Mumia zhuanghuii

Class: Cofactor biosynthesis. Proteins placed by automatic annotation (unreviewed entries).

Sub-pathway: cob(II)yrinate a,c-diamide from precorrin-2 (aerobic route)
Step 9 of 10: hydrogenobyrinic acid a,c-diamide synthase (glutamine-hydrolyzing) (EC 6.3.5.9). Genes: cobB (FE697_000495, A0A5Q6S4X8)
  hydrogenobyrinate + 2 L-glutamine + 2 ATP + 2 H2O = hydrogenobyrinate a,c-diamide + 2 L-glutamate + 2 ADP + 2 phosphate + 2 H(+) [RHEA:12544]

Sub-pathway: adenosylcobalamin from cob(II)yrinate a,c-diamide
Step 2 of 7: corrinoid adenosyltransferase (EC 2.5.1.17). Genes: FHE65_19490 (A0A5C4MJG6), FE697_009595 (A0A5Q6S0C2)
  2 cob(II)alamin + reduced [electron-transfer flavoprotein] + 2 ATP = 2 adenosylcob(III)alamin + 2 triphosphate + oxidized [electron-transfer flavoprotein] + 3 H(+) [RHEA:28671]
  2 cob(II)yrinate a,c diamide + reduced [electron-transfer flavoprotein] + 2 ATP = 2 adenosylcob(III)yrinate a,c-diamide + 2 triphosphate + oxidized [electron-transfer flavoprotein] + 3 H(+) [RHEA:11528]
Step 5 of 7: adenosylcobinamide-phosphate guanylyltransferase (EC 2.7.7.62); adenosylcobinamide kinase (EC 2.7.1.156). Genes: FE697_000680 (A0A5Q6S288)
  adenosylcob(III)inamide phosphate + GTP + H(+) = adenosylcob(III)inamide-GDP + diphosphate [RHEA:22712]
  adenosylcob(III)inamide + GTP = adenosylcob(III)inamide phosphate + GDP + H(+) [RHEA:15765]
  adenosylcob(III)inamide + ATP = adenosylcob(III)inamide phosphate + ADP + H(+) [RHEA:15769]
Step 5 of 7: adenosylcobinamide-phosphate guanylyltransferase (EC 2.7.7.62); adenosylcobinamide kinase (EC 2.7.1.156). Genes: FHE65_11145 (A0A5C4MMY4)
  adenosylcob(III)inamide phosphate + GTP + H(+) = adenosylcob(III)inamide-GDP + diphosphate [RHEA:22712]
  adenosylcob(III)inamide + ATP = adenosylcob(III)inamide phosphate + ADP + H(+) [RHEA:15769]
  adenosylcob(III)inamide + GTP = adenosylcob(III)inamide phosphate + GDP + H(+) [RHEA:15765]
Step 7 of 7: adenosylcobinamide-GDP ribazoletransferase (EC 2.7.8.26). Genes: cobS (FHE65_11150, A0A5C4MNG0)
  alpha-ribazole + adenosylcob(III)inamide-GDP = adenosylcob(III)alamin + GMP + H(+) [RHEA:16049]
  alpha-ribazole 5'-phosphate + adenosylcob(III)inamide-GDP = adenosylcob(III)alamin 5'-phosphate + GMP + H(+) [RHEA:23560]
Step 7 of 7: adenosylcobinamide-GDP ribazoletransferase (EC 2.7.8.26). Genes: cobS (FE697_000675, A0A5Q6S5F4)
  alpha-ribazole 5'-phosphate + adenosylcob(III)inamide-GDP = adenosylcob(III)alamin 5'-phosphate + GMP + H(+) [RHEA:23560]
  alpha-ribazole + adenosylcob(III)inamide-GDP = adenosylcob(III)alamin + GMP + H(+) [RHEA:16049]

Not placed at a step:
Other members. Genes: cobQ (FHE65_11260, A0A5C4MD95), cbiE (FHE65_11180, A0A5C4MRT2), cobD (FE697_000515, A0A5Q6S249), cobM (FE697_000470, A0A5Q6S250), cbiE (FE697_000475, A0A5Q6S253), FE697_000520 (A0A5Q6S260), cobQ (FE697_000525, A0A5Q6S262), FE697_000450 (A0A5Q6S2A6), FE697_000455 (A0A5Q6S2J3), cbiE (FE697_000650, A0A5Q6S2P2)
